Organism: Salibacterium halotolerans. Proteins placed by automatic annotation (unreviewed entries).

Sub-pathway: NH(3) and pyruvate from L-alanine
Step 1 of 1: alanine dehydrogenase (EC 1.4.1.1). Genes: SAMN05518683_10730 (A0A1I5RGH3)
  L-alanine + NAD(+) + H2O = pyruvate + NH4(+) + NADH + H(+) [RHEA:18405]

Pathway: L-alanine degradation via dehydrogenase pathway (amino-acid degradation) in Salibacterium halotolerans.
